Carbohydrate-active enzymes of one genome, by CAZy family (locus or protein name [GenBank protein]).
Glycoside Hydrolases (GH) in 6 proteins; GlycosylTransferases (GT) in 22 proteins; Carbohydrate Esterases (CE) in 2 proteins; Carbohydrate-Binding Modules (CBM) in 2 proteins

GH3 (1): DLK00_03210 [AWP55332.1]
GH23 (2): DLK00_03970 [AWP55444.1]; DLK00_04325 [AWP55505.1]
GH24 (1): DLK00_07045 [AWP55917.1]
GH108 (1): DLK00_05005 [AWP55602.1]
GHnc (1): DLK00_06465 (MltG) [AWP55821.1]
GT2 (4): DLK00_05245 [AWP55646.1]; DLK00_03705 [AWP56428.1]; DLK00_09995 (fragment) [AWP56449.1]; DLK00_10180 [AWP56350.1]
GT4 (1): DLK00_06015 [AWP55752.1]
GT5 (1): DLK00_10540 [AWP56395.1]
GT8 (1): DLK00_08070 (fragment) [AWP56074.1]
GT9 (1): DLK00_07830 [AWP56035.1]
GT25 (3): DLK00_06020 [AWP56435.1]; DLK00_09985 [AWP56327.1]; DLK00_04360 [AWP55512.1]
GT28 (1): DLK00_02175 (MurG) [AWP55165.1]
GT35 (1): DLK00_10545 [AWP56396.1]
GT41 (1): DLK00_01475 [AWP55064.1]
GT42 (1): DLK00_07345 [AWP55965.1]
GT51 (2): DLK00_03960 (MtgA) [AWP55442.1]; DLK00_06555 [AWP55835.1]
GT52 (1): DLK00_09975 [AWP56326.1]
GT119 (2): DLK00_02180 (FtsW) [AWP55166.1]; DLK00_09565 [AWP56275.1]
GT121 (1): DLK00_03675 [AWP55399.1]
GTnc (1): DLK00_00105 (fragment) [AWP54870.1]
CE9 (1): DLK00_08550 [AWP56146.1]
CE11 (1): DLK00_02145 (LpxC) [AWP55161.1]
CBM50 (1): DLK00_04715 [AWP55564.1]
CBM50+CBM50 (1): DLK00_09380 [AWP56250.1]

Name of this entry: Haemophilus influenzae 84P36H1.